One subsystem of EMBL GEMs Terriglobus saanensis SP1PR4, a genome-scale metabolic model of Terriglobus saanensis SP1PR4: 3 reactions and 4 genes.
The model file names no subsystems; reactions are grouped by the subsystem or pathway that their identifiers have in BiGG, VMH, KEGG or MetaCyc, so a group may be only a fragment of its pathway.

1. HPA permease
   H+ [periplasm] + 3 Hydroxyphenylacetic acid [periplasm] → H+ [cytosol] + 3 Hydroxyphenylacetic acid [cytosol]
   Genes: WP_013569350.1 or WP_083811938.1

2. HPA monooxygenase, EC 1.14.14.9
   H+ + Nicotinamide adenine dinucleotide - reduced + O2 + 3 Hydroxyphenylacetic acid → H2O + Nicotinamide adenine dinucleotide + 3-4-Dihydroxyphenylacetate  (cytosol)

3. Phenylacetic acid transport via outer membrane porin
   Phenylacetic acid [extracellular space] ⇌ Phenylacetic acid [periplasm]
   Genes: WP_013568704.1 or WP_041586517.1

Genes: WP_013569350.1, WP_083811938.1, WP_013568704.1, WP_041586517.1

Subsystem: Aromatic Acid Breakdown